Organism: Methanobrevibacter ruminantium M1. Proteins placed by automatic annotation (unreviewed entries).

Member: archaetidylinositol phosphate synthase (EC 2.7.8.39). Genes: pgsA (mru_0503, D3E171)
  CDP-2,3-bis-O-(phytanyl)-sn-glycerol + 1D-myo-inositol 3-phosphate = saturated 1-archaetidyl-1D-myo-inositol 3-phosphate + CMP + H(+) [RHEA:36823]

Pathway: phospholipid metabolism (lipid metabolism) in Methanobrevibacter ruminantium M1.
